Lipoprotein biosynthesis (signal peptide cleavage) in Izhakiella capsodis

Class: Protein modification. Proteins placed by automatic annotation (unreviewed entries).

Other members. Genes: lspA (SAMN05216516_103156, A0A1I4X029)
